Organism: Rattus norvegicus (translated from human by orthology)

Regulation collected from pathway and interaction resources:
1. Binding partners, no direction known: A6IKR9 [HINT, IntAct; PMID 33961781, 25416956]; Ap5m1 [DIP, HINT; PMID 22022230, 33961781]

Target: Ap5b1
Identifier: D3ZVB0
Protein name: AP-5 complex subunit beta-1